Pathway: Ribosome - Prosthecochloris sp. GSB1
KEGG pathway pros03010
Organism: Prosthecochloris sp. GSB1 (Prokaryotes > Bacteria > Chlorobiota > Prosthecochloris)
Derived from the reference map by orthology, which does not show that the pathway is active here.
Class: Genetic Information Processing > Translation

[Genes]
CHL67_02350: 30S ribosomal protein S1 [K02945]
rpsB (CHL67_09650): 30S ribosomal protein S2 [K02967]
CHL67_10850: 30S ribosomal protein S3 [K02982]
CHL67_10745: 30S ribosomal protein S4 [K02986]
CHL67_10790: 30S ribosomal protein S5 [K02988]
CHL67_00770: 30S ribosomal protein S6 [K02990]
CHL67_10900: 30S ribosomal protein S7 [K02992]
rpsH (CHL67_10805): 30S ribosomal protein S8 [K02994]
CHL67_09655: 30S ribosomal protein S9 [K02996]
CHL67_10885: 30S ribosomal protein S10 [K02946]
CHL67_10750: 30S ribosomal protein S11 [K02948]
CHL67_10905: 30S ribosomal protein S12 [K02950]
CHL67_10755: 30S ribosomal protein S13 [K02952]
CHL67_10810: 30S ribosomal protein S14 [K02954]
CHL67_02070: 30S ribosomal protein S15 [K02956]
CHL67_06305: 30S ribosomal protein S16 [K02959]
CHL67_10835: 30S ribosomal protein S17 [K02961]
rpsR (CHL67_00780): 30S ribosomal protein S18 [K02963]
CHL67_10860: 30S ribosomal protein S19 [K02965]
CHL67_02150: 30S ribosomal protein S20 [K02968]
rpsU (CHL67_10320): 30S ribosomal protein S21 [K02970]
CHL67_01470: 50S ribosomal protein L1 [K02863]
CHL67_10865: 50S ribosomal protein L2 [K02886]
CHL67_10880: 50S ribosomal protein L3 [K02906]
CHL67_10875: 50S ribosomal protein L4 [K02926]
CHL67_10815: 50S ribosomal protein L5 [K02931]
CHL67_10800: 50S ribosomal protein L6 [K02933]
CHL67_01480: 50S ribosomal protein L7/L12 [K02935]
CHL67_00785: 50S ribosomal protein L9 [K02939]
CHL67_01475: 50S ribosomal protein L10 [K02864]
rplK (CHL67_01465): 50S ribosomal protein L11 [K02867]
CHL67_09660: 50S ribosomal protein L13 [K02871]
CHL67_10830: 50S ribosomal protein L14 [K02874]
CHL67_10780: 50S ribosomal protein L15 [K02876]
CHL67_10845: 50S ribosomal protein L16 [K02878]
CHL67_10735: 50S ribosomal protein L17 [K02879]
CHL67_10795: 50S ribosomal protein L18 [K02881]
rplS (CHL67_06290): 50S ribosomal protein L19 [K02884]
CHL67_00805: 50S ribosomal protein L20 [K02887]
rplU (CHL67_03255): 50S ribosomal protein L21 [K02888]
CHL67_10855: 50S ribosomal protein L22 [K02890]
CHL67_10870: 50S ribosomal protein L23 [K02892]
CHL67_10820: 50S ribosomal protein L24 [K02895]
CHL67_03950: 50S ribosomal protein L25/general stress protein Ctc [K02897]
CHL67_03250: 50S ribosomal protein L27 [K02899]
CHL67_08980: 50S ribosomal protein L28 [K02902]
CHL67_10840: 50S ribosomal protein L29 [K02904]
CHL67_10785: 50S ribosomal protein L30 [K02907]
CHL67_09900: 50S ribosomal protein L31 [K02909]
CHL67_00880: 50S ribosomal protein L32 [K02911]
rpmG (CHL67_03910): 50S ribosomal protein L33 [K02913]
CHL67_11820: 50S ribosomal protein L34 [K02914]
CHL67_00810: 50S ribosomal protein L35 [K02916]
CHL67_10760: 50S ribosomal protein L36 [K02919]
CHL67_00620: 16S ribosomal RNA [K01977]
CHL67_00705: 16S ribosomal RNA [K01977]
CHL67_00720: 23S ribosomal RNA [K01980]
CHL67_00635: 23S ribosomal RNA [K01980]
rrf (CHL67_00640): 5S ribosomal RNA [K01985]
rrf (CHL67_00725): 5S ribosomal RNA [K01985]
